(S)-3-hydroxy-3-methylglutaryl-CoA degradation in Photobacterium swingsii

Class: Metabolic intermediate metabolism. Proteins placed by automatic annotation (unreviewed entries).

Sub-pathway: acetoacetate from (S)-3-hydroxy-3-methylglutaryl-CoA
Step 1 of 1: hydroxymethylglutaryl-CoA lyase (EC 4.1.3.4). Genes: C9I94_11500 (A0A2T3P7N0)
  (3S)-3-hydroxy-3-methylglutaryl-CoA = acetoacetate + acetyl-CoA [RHEA:24404]
